Organism: Pirellulimonas nuda Pla175, genome GCF_007750855.1 (Planctomycetota); 8 of 12 orthologous groups of one pathway present.

- ribA, GTP cyclohydrolase II (COG0807; EC 3.5.4.25): Pla175_RS24575 (WP_145291732.1, 404 aa)
- ArfB, 2-amino-5-formylamino-6-ribosylaminopyrimidin-4-one 5'-monophosphate deformylase (COG1402; EC 3.5.1.102): Pla175_RS17720 (WP_197526945.1, 334 aa)
- RibD1, Diaminohydroxyphosphoribosylaminopyrimidine deaminase (COG0117; EC 3.5.4.26): Pla175_RS20735 (WP_231953997.1, 380 aa)
- RibD2, 5-amino-6-(5-phosphoribosylamino)uracil reductase (COG1985; EC 1.1.1.193): Pla175_RS20735 (WP_231953997.1, 380 aa)
- RibB, 3,4-dihydroxy-2-butanone 4-phosphate synthase (COG0108; EC 4.1.99.12): Pla175_RS24575 (WP_145291732.1, 404 aa)
- RibE, 6,7-dimethyl-8-ribityllumazine synthase (COG0054; EC 2.5.1.78): Pla175_RS09995 (WP_145283760.1, 158 aa)
- RibC, Riboflavin synthase (COG0307; EC 2.5.1.9): Pla175_RS05740 (WP_145282000.1, 197 aa)
- RibF1, FAD synthase (COG0196; EC 2.7.7.2): Pla175_RS04070 (WP_145281418.1, 334 aa)
Not found in this genome: gch3 (COG2429), RibCA (COG1731), RifK (COG1339), RibL (COG0615)

Pathway or system: Riboflavin/FAD biosynthesis.
